L-arginine biosynthesis in Novosphingobium hassiacum

Class: Amino-acid biosynthesis. Proteins placed by automatic annotation (unreviewed entries).

Sub-pathway: N(2)-acetyl-L-ornithine from L-glutamate
Step 1 of 4: amino-acid N-acetyltransferase (EC 2.3.1.1); glutamate N-acetyltransferase (EC 2.3.1.35). Genes: argJ (GGQ88_002406, A0A7W5ZZ02)
  L-glutamate + acetyl-CoA = N-acetyl-L-glutamate + CoA + H(+) [RHEA:24292]
  N(2)-acetyl-L-ornithine + L-glutamate = N-acetyl-L-glutamate + L-ornithine [RHEA:15349]
Step 2 of 4: acetylglutamate kinase (EC 2.7.2.8). Genes: argB (GGQ88_001263, A0A7W5ZXK2)
  N-acetyl-L-glutamate + ATP = N-acetyl-L-glutamyl 5-phosphate + ADP [RHEA:14629]
Step 4 of 4: acetylornithine transaminase (EC 2.6.1.11). Genes: argD (GGQ88_003700, A0A7W6EXS7)
  N(2)-acetyl-L-ornithine + 2-oxoglutarate = N-acetyl-L-glutamate 5-semialdehyde + L-glutamate [RHEA:18049]

Sub-pathway: carbamoyl phosphate from bicarbonate
Step 1 of 1: carbamoyl-phosphate synthase (glutamine-hydrolyzing) (EC 6.3.5.5). Genes: carA (GGQ88_001709, A0A7W5ZWK1)
  hydrogencarbonate + L-glutamine + 2 ATP + H2O = carbamoyl phosphate + L-glutamate + 2 ADP + phosphate + 2 H(+) [RHEA:18633]
  L-glutamine + H2O = L-glutamate + NH4(+) [RHEA:15889]
Step 1 of 1: carbamoyl-phosphate synthase (glutamine-hydrolyzing) (EC 6.3.5.5); carbamoyl-phosphate synthase (ammonia) (EC 6.3.4.16). Genes: carB (GGQ88_001707, A0A7W5ZVT9)
  hydrogencarbonate + L-glutamine + 2 ATP + H2O = carbamoyl phosphate + L-glutamate + 2 ADP + phosphate + 2 H(+) [RHEA:18633]
  hydrogencarbonate + NH4(+) + 2 ATP = carbamoyl phosphate + 2 ADP + phosphate + 2 H(+) [RHEA:18029]

Sub-pathway: L-arginine from L-ornithine and carbamoyl phosphate
Step 2 of 3: argininosuccinate synthase (EC 6.3.4.5). Genes: argG (GGQ88_002066, A0A7W5ZYW1)
  L-citrulline + L-aspartate + ATP = 2-(N(omega)-L-arginino)succinate + AMP + diphosphate + H(+) [RHEA:10932]
Step 3 of 3: argininosuccinate lyase (EC 4.3.2.1). Genes: argH (GGQ88_003053, A0A7W6A1X8)
  2-(N(omega)-L-arginino)succinate = fumarate + L-arginine [RHEA:24020]
